# RNA biosynthesis > transcriptional regulation > AP2/ERF  transcription factor superfamily > transcription factor (ERF)

Organism: Trifolium pratense
Source: MapMan bin assignment (PLAZA 5.0)

Genes assigned to this bin (70):
- TPR.G10249
- TPR.G11056
- TPR.G11640
- TPR.G11650
- TPR.G11756
- TPR.G13401
- TPR.G14099
- TPR.G14631
- TPR.G15653
- TPR.G16373
- TPR.G16677
- TPR.G17030
- TPR.G1743
- TPR.G17565
- TPR.G18566
- TPR.G18726
- TPR.G19123
- TPR.G19133
- TPR.G20511
- TPR.G2204
- TPR.G22651
- TPR.G24394
- TPR.G24708
- TPR.G24711
- TPR.G25147
- TPR.G2526
- TPR.G25437
- TPR.G25557
- TPR.G25658
- TPR.G25955
- TPR.G26211
- TPR.G26276
- TPR.G26432
- TPR.G26446
- TPR.G26452
- TPR.G26458
- TPR.G26809
- TPR.G27001
- TPR.G27809
- TPR.G27816
- TPR.G27938
- TPR.G28005
- TPR.G2801
- TPR.G2901
- TPR.G30889
- TPR.G3129
- TPR.G32231
- TPR.G33071
- TPR.G33297
- TPR.G33964
- TPR.G3402
- TPR.G34062
- TPR.G34483
- TPR.G35513
- TPR.G35945
- TPR.G35946
- TPR.G35959
- TPR.G37218
- TPR.G38699
- TPR.G39310
- TPR.G4488
- TPR.G5692
- TPR.G5726
- TPR.G5728
- TPR.G5744
- TPR.G5915
- TPR.G7184
- TPR.G7537
- TPR.G787
- TPR.G9146

Identifier: 15.5.7.1
Parent bin: RNA biosynthesis > transcriptional regulation > AP2/ERF  transcription factor superfamily
